Organism: Marinomonas profundimaris. Proteins placed by automatic annotation (unreviewed entries).

Sub-pathway: 1-deoxy-D-xylulose 5-phosphate from D-glyceraldehyde 3-phosphate and pyruvate
Step 1 of 1: 1-deoxy-D-xylulose-5-phosphate synthase (EC 2.2.1.7). Genes: dxs (D104_15120, W1RTZ8)
  D-glyceraldehyde 3-phosphate + pyruvate + H(+) = 1-deoxy-D-xylulose 5-phosphate + CO2 [RHEA:12605]

Pathway: 1-deoxy-D-xylulose 5-phosphate biosynthesis (metabolic intermediate biosynthesis) in Marinomonas profundimaris.
